beta-Alanine metabolism - Chryseobacterium balustinum
KEGG pathway cbp00410
Organism: Chryseobacterium balustinum (Prokaryotes > Bacteria > Bacteroidota > Chryseobacterium)
Derived from the reference map by orthology, which does not show that the pathway is active here.
Only part of this genome's gene assignments is listed here.
Class: Metabolism > Metabolism of other amino acids

Reactions:
* beta-Alanine => Pantothenate. ATP + (R)-Pantoate + beta-Alanine <=> AMP + Diphosphate + Pantothenate (R02473, EC 6.3.2.1). Catalysed by pantoate--beta-alanine ligase: EB354_15730.
* L-Aspartate => beta-Alanine. L-Aspartate <=> beta-Alanine + CO2 (R00489, EC 4.1.1.11). Catalysed by aspartate 1-decarboxylase: EB354_01435.
* 3-Aminopropanal => beta-Alanine. 3-Aminopropanal + NAD+ + H2O <=> beta-Alanine + NADH + H+ (R00904, EC 1.2.1.3). Catalysed by aldehyde dehydrogenase (NAD+): EB354_06560, EB354_11620, EB354_12780.
* 4-Aminobutyraldehyde => 4-Aminobutanoate. 4-Aminobutyraldehyde + NAD+ + H2O <=> 4-Aminobutanoate + NADH + H+ (R02549, EC 1.2.1.3). Catalysed by aldehyde dehydrogenase (NAD+): EB354_06560, EB354_11620, EB354_12780.
